One subsystem of Gut microbiome atlas model msp_0931, a genome-scale metabolic model of unclassified Clostridiales 5 (metagenomic species pangenome msp_0931): 8 reactions.
The model file names no subsystems; reactions are grouped by the subsystem or pathway that their identifiers have in BiGG, VMH, KEGG or MetaCyc, so a group may be only a fragment of its pathway.

1. UDP-N-acetylmuramoyl-L-alanyl-D-glutamyl-L-lysine:alanyl-D-alanine, EC 6.3.2.10
   ATP + Ala-Ala + UDP-N-acetylmuramoyl-L-alanyl-D-glutamyl-L-lysine → ADP + Phosphate + H+ + UDP-N-acetylmuramoyl-L-alanyl-D-glutamyl-L-lysyl-D-alanyl-D-alanine  (cytosol)

2. UDP-N-acetylmuramoyl-L-alanyl-D-glutamyl-L-lysine:alanyl-D-alanine, EC 6.3.2.10
   ATP + Ala-Ala + UDP-N-acetylmuramoyl-L-alanyl-gamma-D-glutamyl-L-lysine → ADP + Phosphate + H+ + UDPMurAc(oyl-L-Ala-D-gamma-Glu-L-Lys-D-Ala-D-Ala)  (cytosol)

3. UDPMurAc(oyl-L-Ala-D-gamma-Glu-L-Lys-D-Ala-D-Ala):undecaprenyl-, EC 2.7.8.13
   Undecaprenylphosphate + UDPMurAc(oyl-L-Ala-D-gamma-Glu-L-Lys-D-Ala-D-Ala) ⇌ UMP + MurAc(oyl-L-Ala-D-gamma-Glu-L-Lys-D-Ala-D-Ala)-diphospho- undecaprenol  (cytosol)

4. UDPMurAc(oyl-L-Ala-D-gamma-Glu-L-Lys-D-Ala-D-Ala):undecaprenyl-, EC 2.7.8.13
   Undecaprenylphosphate + UDP-N-acetylmuramoyl-L-alanyl-D-glutamyl-6-carboxy-L-lysyl-D-alanyl- D-alanine ⇌ UMP + Undecaprenyl-diphospho-N-acetylmuramoyl-L-alanyl-D-glutamyl-meso-2-6-diaminopimeloyl-D-alanyl-D-alanine  (cytosol)

5. UDP-N-acetylglucosamine-N-acetylmuramyl-(pentapeptide)pyrophosphoryl-undecaprenol N-acetylglucosamine transferase, EC 2.4.1.227
   UDP-N-acetylglucosamine + Undecaprenyl-diphospho-N-acetylmuramoyl-L-alanyl-D-glutamyl-meso-2-6-diaminopimeloyl-D-alanyl-D-alanine ⇌ UDP + Undecaprenyl-diphospho-N-acetylmuramoyl--N-acetylglucosamine-L-ala-D-glu-meso-2-6-diaminopimeloyl-D-ala-D-ala  (cytosol)

6. UDP-N-acetylglucosamine-N-acetylmuramyl-(pentapeptide)pyrophosphoryl-undecaprenol N-acetylglucosamine transferase, EC 2.4.1.227
   UDP-N-acetylglucosamine + MurAc(oyl-L-Ala-D-gamma-Glu-L-Lys-D-Ala-D-Ala)-diphospho- undecaprenol ⇌ UDP + Undecaprenyl-diphospho-N-acetylmuramoyl-(N-acetylglucosamine)-L-alanyl-gamma-D-glutamyl-L-lysyl-D-alanyl-D-alanine  (cytosol)

7. Undecaprenyl-diphospho-N-acetylmuramoyl-(N-acetylglucosamine)-, EC 6.3.1.2
   ATP + NH3 + Undecaprenyl-diphospho-N-acetylmuramoyl-(N-acetylglucosamine)-L-alanyl-gamma-D-glutamyl-L-lysyl-D-alanyl-D-alanine → ADP + Phosphate + H+ + Undecaprenyl-diphospho-N-acetylmuramoyl-(N-acetylglucosamine)-L-alanyl-D-isoglutaminyl-L-lysyl-D-alanyl-D-alanine  (cytosol)

8. Undecaprenyl-diphosphate phosphohydrolase, EC 3.6.1.27
   H2O + Bactoprenyl diphosphate → Phosphate + H+ + Undecaprenylphosphate  (cytosol)

Subsystem: Peptidoglycan biosynthesis